A KEGG organism pathway
Organism: Nothoprocta perdicaria (Chilean tinamou) (Eukaryotes > Animals > Birds > Palaeognathae)
Genes are placed on KEGG's reference pathway by orthology. The organism may not use every step.

[Interactions and regulation (reference wiring, genes placed by orthology)]
DNASE2B indirectly inhibits DNA.
DNA activates CGAS and DDX41.
DDX41 activates STING1.
CGAS induces expression of Cyclic GMP-AMP.
Cyclic GMP-AMP activates STING1 by binding.
SAMHD1 indirectly inhibits DNA.
ADAR indirectly inhibits DNA.
112955527 [MAVS] indirectly activates NFKB1.
112955527 [MAVS] binds STING1.
NFKB1 induces expression of IL6.
The complex of ZDHHC1 + STING1 activates TBK1 and IKBKE.
IKBKE binds IRF7.
IRF7 induces expression of 112951392 [IFNA]/112956287 [IFNA].
TBK1 binds IRF7.
RIPK1 activates CHUK/IKBKB by phosphorylation.
CHUK/IKBKB phosphorylates NFKBIA.
NFKBIA dissociates from NFKB1.
NFKB1 induces expression of 112956739 [CCL4]/112956741 [CCL4] and 112956740 [CCL5].
112956289 [CASP8]/112956309 [CASP8] activates CASP3/CASP7.
CASP3/CASP7 activates GSDME.
112956725 [CASP1] activates IL1B and IL18.

[Genes]
DNASE2B (112946254): deoxyribonuclease-2-beta [K01158; EC 3.1.22.1]
112956725: caspase-1-like [K01370; EC 3.4.22.36]
CASP3 (112942609): caspase-3 [K02187; EC 3.4.22.56]
FADD (112943547): FAS-associated death domain protein [K02373]
NFKB1 (112957315): nuclear factor NF-kappa-B p105 subunit isoform X1 [K02580]
RIPK1 (112947649): receptor-interacting serine/threonine-protein kinase 1 [K02861; EC 2.7.11.1]
POLR2L (112943595): DNA-directed RNA polymerases I, II, and III subunit RPABC5 [K03007]
POLR2K (112956537): DNA-directed RNA polymerases I, II, and III subunit RPABC4 [K03009]
POLR2E (112946818): DNA-directed RNA polymerases I, II, and III subunit RPABC1 [K03013]
POLR2F (112947725): DNA-directed RNA polymerases I, II, and III subunit RPABC2 [K03014]
POLR2H (112952438): DNA-directed RNA polymerases I, II, and III subunit RPABC3 isoform X1 [K03016]
POLR3A (112945064): DNA-directed RNA polymerase III subunit RPC1 [K03018; EC 2.7.7.6]
POLR3K (112955702): DNA-directed RNA polymerase III subunit RPC10 [K03019]
POLR1D (112947059): DNA-directed RNA polymerases I and III subunit RPAC2 [K03020]
POLR3B (112958400): DNA-directed RNA polymerase III subunit RPC2 [K03021; EC 2.7.7.6]
POLR3H (112946455): DNA-directed RNA polymerase III subunit RPC8 [K03022]
POLR3C (112953585): DNA-directed RNA polymerase III subunit RPC3 [K03023]
POLR3G (112949427): DNA-directed RNA polymerase III subunit RPC7 isoform X1 [K03024]
POLR3GL (112950596): DNA-directed RNA polymerase III subunit RPC7-like [K03024]
POLR3F (112949340): DNA-directed RNA polymerase III subunit RPC6 [K03025]
POLR3D (112949858): DNA-directed RNA polymerase III subunit RPC4 [K03026]
POLR1C (112957560): DNA-directed RNA polymerases I and III subunit RPAC1 [K03027]
CASP7 (112957190): caspase-7 isoform X1 [K04397; EC 3.4.22.60]
112956289: caspase-8-like isoform X1 [K04398; EC 3.4.22.61]
112956309: caspase-8-like [K04398; EC 3.4.22.61]
CHUK (112948431): inhibitor of nuclear factor kappa-B kinase subunit alpha [K04467; EC 2.7.11.10]
IL1B (112950535): interleukin-1 beta [K04519]
NFKBIA (112958044): NF-kappa-B inhibitor alpha [K04734]
IL6 (112942428): interleukin-6 [K05405]
TBK1 (112958829): serine/threonine-protein kinase TBK1 [K05410; EC 2.7.11.10]
112951392: interferon kappa-like [K05414]
112956287: interferon beta-like [K05414]
IL18 (112948749): interleukin-18 isoform X1 [K05482]
IKBKB (112953853): inhibitor of nuclear factor kappa-B kinase subunit beta [K07209; EC 2.7.11.10]
IKBKE (112944634): inhibitor of nuclear factor kappa-B kinase subunit epsilon [K07211; EC 2.7.11.10]
MLKL (112943201): mixed lineage kinase domain-like protein [K08849; EC 2.7.11.1]
IRF7 (112943579): interferon regulatory factor 7 [K09447]
112956740: C-C motif chemokine 5-like [K12499]
112955527: skin secretory protein xP2-like [K12648]
STING1 (112944344): stimulator of interferon genes protein [K12654]
112956739: LOW QUALITY PROTEIN: C-C motif chemokine 4 homolog [K12964]
112956741: C-C motif chemokine 3-like [K12964]
ADAR (112955220): double-stranded RNA-specific adenosine deaminase [K12968; EC 3.5.4.37]
DDX41 (112954471): probable ATP-dependent RNA helicase DDX41 [K13116; EC 5.6.2.7]
POLR3E (112959756): DNA-directed RNA polymerase III subunit RPC5 isoform X1 [K14721]
G3BP1 (112954299): ras GTPase-activating protein-binding protein 1 isoform X1 [K17265; EC 5.6.2.5, 5.6.2.3]
CGAS (112957605): cyclic GMP-AMP synthase [K17834; EC 2.7.7.86]
ZDHHC1 (112943302): probable palmitoyltransferase ZDHHC1 [K20027; EC 2.3.1.225]
GSDME (112942437): gasdermin-E [K22146]
SAMHD1 (112945694): deoxynucleoside triphosphate triphosphohydrolase SAMHD1 [K22544; EC 3.1.5.-]

The pathway described above: Cytosolic DNA-sensing pathway - Nothoprocta perdicaria (Chilean tinamou)
KEGG pathway npd04623
Class: Organismal Systems > Immune system
